KDO(2)-lipid A biosynthesis in Pseudomonas cremoricolorata

Class: Glycolipid biosynthesis. Proteins placed by automatic annotation (unreviewed entries).

Sub-pathway: KDO(2)-lipid A from CMP-3-deoxy-D-manno-octulosonate and lipid IV(A)
Step 3 of 4: Kdo2-lipid IVA acyltransferase (EC 2.3.1.241). Genes: lpxL (LK03_11535, A0A089WTM3)
  an alpha-Kdo-(2->4)-alpha-Kdo-(2->6)-lipid IVA + a fatty acyl-[ACP] = an alpha-Kdo-(2->4)-alpha-Kdo-(2->6)-(acyl)-lipid IVA + holo-[ACP] [RHEA:69396]

Not placed at a step:
Other members. Genes: acpP (LK03_20910, A0A089YIR1)
